# HOXA2
Organism: Homo sapiens
Evidence: text mining, prediction, high-throughput screens or automatic expansion of pathway diagrams; not curated as such by hand
Identifier: O43364
Protein name: Homeobox protein Hox-A2

Text-mined or predicted regulation:
EGR2 (E3 SUMO-protein ligase EGR2) induces transcription of HOXA2 [GEREDB, RegNetwork, TRED, DoRothEA confidence D; PMID 11923201, 17897445, 8625806, 9256343]
HOXA2 (Homeobox protein Hox-A2) represses transcription of HOXA2 [ExTRI; PMID 24243817]
HOXB1 (Homeobox protein Hox-B1) induces transcription of HOXA2 [ExTRI; PMID 17113575]
SATB2 (DNA-binding protein SATB2) represses transcription of HOXA2 [GEREDB; PMID 16751095]
Transcription factors without a cited paper, each regulates transcription of HOXA2: CTBP2, GATA2, SUZ12, TCF12 [ENCODE-proximal]; TFAP2A [RegNetwork, TRED, DoRothEA confidence D]